# Oxytocin signaling pathway - Callithrix jacchus (white-tufted-ear marmoset)
KEGG pathway cjc04921
Organism: Callithrix jacchus (white-tufted-ear marmoset) (Eukaryotes > Animals > Mammals > Primates)
Genes are placed on KEGG's reference pathway by orthology. The organism may not use every step.
Class: Organismal Systems > Endocrine system

[Interactions and regulation (reference wiring, genes placed by orthology)]
- MAP2K5 activates MAPK7 by phosphorylation.
- MAPK7 induces expression of PTGS2, MEF2C, JUN, CCND1/100399312 [CCND1], FOS and ELK1.
- OXT activates OXTR.
- OXTR activates GNAQ, GNAS/103787209 [GNAS], GNAI1 group (GNAI1, GNAI2, GNAI3, GNAO1) and CACNA1C group (CACNA1C, CACNA1D, CACNA1F, CACNA1S, CACNB1, CACNB2, CACNB3, CACNB4, CACNA2D1, CACNA2D2, CACNA2D3, CACNA2D4, CACNG1, CACNG2, CACNG3, CACNG4, CACNG5, CACNG6, CACNG7, CACNG8).
- OXTR indirectly activates RHOA/100404129 [RHOA].
- GNAQ activates HRAS group (HRAS, KRAS, NRAS, 108591807 [NRAS]) and PLCB2 group (PLCB2, PLCB3, PLCB1, PLCB4).
- GNAQ inhibits KCNJ2 group (KCNJ2, KCNJ12, KCNJ4, KCNJ14).
- HRAS group activates RAF1.
- RAF1 activates MAP2K1/MAP2K2 by phosphorylation.
- MAP2K1/MAP2K2 activates MAPK1/MAPK3 by phosphorylation.
- MAPK1/MAPK3 activates PLA2G4F group (PLA2G4F, PLA2G4D, PLA2G4E, PLA2G4A, PLA2G4B) by phosphorylation.
- MAPK1/MAPK3 induces expression of PTGS2, MEF2C, JUN, CCND1/100399312 [CCND1], FOS and ELK1.
- PLA2G4F group activates Arachidonate.
- PLCB2 group activates Diacylglycerol and D-myo-Inositol 1,4,5-trisphosphate.
- D-myo-Inositol 1,4,5-trisphosphate activates ITPR1/ITPR2/100390843 [ITPR3].
- Diacylglycerol activates PRKCA/PRKCB/PRKCG.
- PRKCA/PRKCB/PRKCG activates CD38 and EEF2K.
- PRKCA/PRKCB/PRKCG activates RAF1 by phosphorylation.
- CD38 activates Cyclic ADP-ribose.
- Cyclic ADP-ribose activates TRPM2 and RYR1/RYR2/RYR3.
- EEF2K inhibits EEF2 by phosphorylation.
- RHOA/100404129 [RHOA] activates ROCK1/ROCK2.
- ROCK1/ROCK2 inhibits PPP1CB group (PPP1CB, PPP1CA, PPP1CC, PPP1R12A, PPP1R12B, PPP1R12C, 100391612 [PPP1C], 100410496 [PPP1C]) by phosphorylation.
- PPP1CB group activates MYL6B group (MYL6B, MYL6, MYL9, LOC100404236, LOC103795677, 100402498 [MYL9]) by dephosphorylation.
- GNAI1 group activates KCNJ3 group (KCNJ3, KCNJ6, KCNJ9, KCNJ5).
- GNAI1 group inhibits ADCY1 group (ADCY1, ADCY2, ADCY3, ADCY4, ADCY5, ADCY6, ADCY7, ADCY8, ADCY9).
- GNAI1 group indirectly activates PLCB2 group, PIK3CG/PIK3R5/PIK3R6 and SRC.
- ADCY1 group activates 3',5'-Cyclic AMP.
- 3',5'-Cyclic AMP activates PRKACG group (PRKACG, PRKACA, PRKACB, 100407753 [PKA], 100408115 [PKA], 100409206 [PKA], 118151333 [PKA]).
- PIK3CG/PIK3R5/PIK3R6 indirectly activates EGFR.
- EGFR indirectly activates MAPK1/MAPK3.
- MAPK1/MAPK3 induces expression of CDKN1A.
- PLCB2 group indirectly activates EGFR.
- SRC indirectly activates EGFR.
- GNAS/103787209 [GNAS] activates ADCY1 group.
- Calcium cation activates PRKCA/PRKCB/PRKCG and CALM2 group (CALM2, CALM1, CALML6, CALML4, CALM3, CALML5, CALML3, 118148021 [CALM]).
- CALM2 group activates PPP3CA group (PPP3CA, PPP3CC, PPP3CB, PPP3R1, PPP3R2), CAMKK2, CAMK1 group (CAMK1, CAMK1G, CAMK2A, CAMK2D, CAMK2G, CAMK2B, CAMK4, LOC100391424) and MYLK2 group (MYLK2, MYLK3, MYLK4, MYLK).
- PPP3CA group activates NFATC1 group (NFATC1, NFATC2, NFATC3, NFATC4) by dephosphorylation.
- NFATC1 group induces expression of PTGS2, RGS2 and RCAN1.
- CAMK1 group activates NOS3.
- NOS3 activates Nitric oxide.
- Nitric oxide activates GUCY1A2 group (GUCY1A2, GUCY1A1, GUCY1B1, 100390920 [GUCY1B]).
- GUCY1A2 group activates 3',5'-Cyclic GMP.
- CAMKK2 activates PRKAA1 group (PRKAA1, PRKAA2, PRKAB2, PRKAB1, PRKAG2, PRKAG1, PRKAG3).
- MYLK2 group activates MYL6B group by phosphorylation.
- NPPA activates NPR1/NPR2.
- NPR1/NPR2 activates 3',5'-Cyclic GMP.
- ACTB group (ACTB, ACTG1, 100388094 [ACTB_G1], 100398645 [ACTB_G1], 100401391 [ACTB_G1], 100404409 [ACTB_G1], 100406907 [ACTB_G1], 100410882 [ACTB_G1], 100412618 [ACTB_G1], 118150586 [ACTB_G1]) binds MYL6B group.

[Genes]
- MYLK2 (100391801): myosin light chain kinase 2, skeletal/cardiac muscle [K00907; EC 2.7.11.18]
- MYLK3 (100392653): myosin light chain kinase 3 isoform X1 [K00907; EC 2.7.11.18]
- MYLK4 (100392656): myosin light chain kinase family member 4 isoform X1 [K00907; EC 2.7.11.18]
- MYLK (100409440): myosin light chain kinase, smooth muscle isoform X3 [K00907; EC 2.7.11.18]
- CD38 (100387937): ADP-ribosyl cyclase/cyclic ADP-ribose hydrolase 1 [K01242; EC 3.2.2.6, 2.4.99.20]
- CALM2 (100386819): calmodulin-2 isoform X2 [K02183]
- CALM1 (100390180): calmodulin-1 [K02183]
- CALML6 (100392199): calmodulin-like protein 6 isoform X1 [K02183]
- CALML4 (100396690): calmodulin-like protein 4 isoform X2 [K02183]
- CALM3 (100406081): calmodulin-3 [K02183]
- CALML5 (100407929): calmodulin like 5 [K02183]
- CALML3 (100408289): calmodulin-like protein 3 [K02183]
- CALML5 (108592443): calmodulin-like protein 5 [K02183]
- 118148021: calmodulin-1-like [K02183]
- PRKCA (100391814): protein kinase C alpha type [K02677; EC 2.7.11.13]
- HRAS (100406017): GTPase HRas [K02833]
- EEF2 (100392531): elongation factor 2 [K03234]
- OXTR (100406295): oxytocin receptor [K04229]
- PRKACG (100392123): LOW QUALITY PROTEIN: cAMP-dependent protein kinase catalytic subunit gamma [K04345; EC 2.7.11.11]
- PRKACA (100400737): LOW QUALITY PROTEIN: cAMP-dependent protein kinase catalytic subunit alpha [K04345; EC 2.7.11.11]
- PRKACB (100407692): cAMP-dependent protein kinase catalytic subunit beta isoform X1 [K04345; EC 2.7.11.11]
- 100407753: cAMP-dependent protein kinase catalytic subunit alpha [K04345; EC 2.7.11.11]
- 100408115: cAMP-dependent protein kinase catalytic subunit gamma-like [K04345; EC 2.7.11.11]
- 100409206: cAMP-dependent protein kinase catalytic subunit gamma-like [K04345; EC 2.7.11.11]
- 118151333: cAMP-dependent protein kinase catalytic subunit alpha-like [K04345; EC 2.7.11.11]
- PPP3CA (100386369): protein phosphatase 3 catalytic subunit alpha isoform X1 [K04348; EC 3.1.3.16]
- PPP3CC (100386452): serine/threonine-protein phosphatase 2B catalytic subunit gamma isoform isoform X5 [K04348; EC 3.1.3.16]
- PPP3CB (100387059): serine/threonine-protein phosphatase 2B catalytic subunit beta isoform isoform X4 [K04348; EC 3.1.3.16]
- EGFR (100412158): epidermal growth factor receptor isoform X1 [K04361; EC 2.7.10.1]
- RAF1 (100415300): RAF proto-oncogene serine/threonine-protein kinase isoform X1 [K04366; EC 2.7.11.1]
- MAP2K1 (100387394): dual specificity mitogen-activated protein kinase kinase 1 isoform X1 [K04368; EC 2.7.12.2]
- MAP2K2 (100393991): dual specificity mitogen-activated protein kinase kinase 2 [K04369; EC 2.7.12.2]
- MAPK1 (100400700): mitogen-activated protein kinase 1 [K04371; EC 2.7.11.24]
- MAPK3 (100404815): mitogen-activated protein kinase 3 [K04371; EC 2.7.11.24]
- ELK1 (100393766): ETS domain-containing protein Elk-1 [K04375]
- FOS (100390054): protein c-Fos [K04379]
- NFATC1 (100405187): nuclear factor of activated T-cells, cytoplasmic 1 isoform X2 [K04446]
- JUN (100400411): transcription factor Jun [K04448]
- MEF2C (100413265): myocyte-specific enhancer factor 2C isoform X1 [K04454]
- MAP2K5 (100395249): dual specificity mitogen-activated protein kinase kinase 5 isoform X7 [K04463; EC 2.7.12.2]
- MAPK7 (100400023): mitogen-activated protein kinase 7 [K04464; EC 2.7.11.24]
- 100399312: G1/S-specific cyclin-D1-like [K04503]
- CCND1 (103796419): G1/S-specific cyclin-D1 [K04503]
- RHOA (100393236): transforming protein RhoA [K04513]
- 100404129: transforming protein RhoA-like [K04513]
- ROCK1 (100394652): rho-associated protein kinase 1 isoform X1 [K04514; EC 2.7.11.39]
- CAMK2A (100390938): calcium/calmodulin-dependent protein kinase type II subunit alpha isoform X1 [K04515; EC 2.7.11.17]
- LOC100391424 (100391424): calcium\/calmodulin-dependent protein kinase type II subunit delta-like [K04515; EC 2.7.11.17]
- CAMK2D (100397956): calcium/calmodulin-dependent protein kinase type II subunit delta isoform X9 [K04515; EC 2.7.11.17]
- CAMK2G (100405903): calcium/calmodulin-dependent protein kinase type II subunit gamma isoform X1 [K04515; EC 2.7.11.17]
- CAMK2B (100410352): calcium/calmodulin-dependent protein kinase type II subunit beta isoform X4 [K04515; EC 2.7.11.17]
- GNAO1 (100389396): guanine nucleotide-binding protein G(o) subunit alpha isoform X1 [K04534]
- GNAO1 (103789429): guanine nucleotide-binding protein G(o) subunit alpha-like [K04534]
- GNAI1 (100388113): guanine nucleotide-binding protein G(i) subunit alpha-1 [K04630]
- GNAI2 (100404474): guanine nucleotide-binding protein G(i) subunit alpha-2 isoform X1 [K04630]
- GNAI3 (100405745): guanine nucleotide-binding protein G(i) subunit alpha-3 isoform X1 [K04630]
- GNAS (100408515): guanine nucleotide-binding protein G(s) subunit alpha isoforms XLas isoform X2 [K04632]
- 103787209: guanine nucleotide-binding protein G(s) subunit alpha [K04632]
- GNAQ (100403006): guanine nucleotide-binding protein G(q) subunit alpha isoform X2 [K04634]
- CACNA1C (100406735): voltage-dependent L-type calcium channel subunit alpha-1C isoform X36 [K04850]
- CACNA1D (100397940): voltage-dependent L-type calcium channel subunit alpha-1D isoform X11 [K04851]
- CACNA1F (100386041): voltage-dependent L-type calcium channel subunit alpha-1F isoform X1 [K04853]
- CACNA1S (100390112): voltage-dependent L-type calcium channel subunit alpha-1S isoform X1 [K04857]
- CACNA2D1 (100385605): voltage-dependent calcium channel subunit alpha-2/delta-1 isoform X2 [K04858]
- CACNA2D2 (100408470): voltage-dependent calcium channel subunit alpha-2/delta-2 isoform X3 [K04859]
- CACNA2D3 (100400467): voltage-dependent calcium channel subunit alpha-2/delta-3 isoform X9 [K04860]
- CACNA2D4 (100409999): voltage-dependent calcium channel subunit alpha-2/delta-4 isoform X1 [K04861]
- CACNB1 (100387356): voltage-dependent L-type calcium channel subunit beta-1 isoform X4 [K04862]
- CACNB2 (100410704): voltage-dependent L-type calcium channel subunit beta-2 isoform X1 [K04863]
- CACNB3 (100415618): voltage-dependent L-type calcium channel subunit beta-3 isoform X3 [K04864]
- CACNB4 (100393056): voltage-dependent L-type calcium channel subunit beta-4 isoform X1 [K04865]
- CACNG1 (100413785): voltage-dependent calcium channel gamma-1 subunit [K04866]
- CACNG2 (100390087): LOW QUALITY PROTEIN: voltage-dependent calcium channel gamma-2 subunit [K04867]
- CACNG3 (100410499): voltage-dependent calcium channel gamma-3 subunit [K04868]
- CACNG4 (100414144): voltage-dependent calcium channel gamma-4 subunit [K04869]
- CACNG5 (103793342): voltage-dependent calcium channel gamma-5 subunit isoform X1 [K04870]
- CACNG6 (100404392): voltage-dependent calcium channel gamma-6 subunit isoform X1 [K04871]
- CACNG7 (100398831): voltage-dependent calcium channel gamma-7 subunit isoform X2 [K04872]
- CACNG8 (100399193): voltage-dependent calcium channel gamma-8 subunit [K04873]
- ITPR1 (100385763): inositol 1,4,5-trisphosphate receptor type 1 [K04958]
- ITPR2 (118144170): inositol 1,4,5-trisphosphate receptor type 2 isoform X1 [K04959]
- 100390843: inositol 1,4,5-trisphosphate receptor type 3 isoform X1 [K04960]
- RYR1 (100405957): LOW QUALITY PROTEIN: ryanodine receptor 1 [K04961]
- RYR2 (100406916): ryanodine receptor 2 isoform X7 [K04962]
- RYR3 (100397905): ryanodine receptor 3 isoform X6 [K04963]
- TRPM2 (100393989): transient receptor potential cation channel subfamily M member 2 isoform X1 [K04977; EC 3.6.1.13]
- KCNJ2 (100398119): inward rectifier potassium channel 2 [K04996]
- KCNJ3 (100410336): G protein-activated inward rectifier potassium channel 1 isoform X2 [K04997]
- KCNJ4 (100407745): inward rectifier potassium channel 4 [K04998]
- KCNJ5 (100412518): G protein-activated inward rectifier potassium channel 4 [K04999]
- KCNJ6 (100389403): G protein-activated inward rectifier potassium channel 2 [K05000]
- KCNJ9 (100401709): G protein-activated inward rectifier potassium channel 3 isoform X1 [K05002]
- KCNJ12 (100398243): ATP-sensitive inward rectifier potassium channel 12 [K05005]
- KCNJ14 (100386743): ATP-sensitive inward rectifier potassium channel 14 [K05007]
- OXT (100388904): oxytocin-neurophysin 1 [K05243]
- 100388094: actin, cytoplasmic 2 [K05692]
- 100398645: actin, cytoplasmic 2-like [K05692]
- 100401391: actin, cytoplasmic 2-like [K05692]
- 100404409: actin, cytoplasmic 1-like [K05692]
- ACTB (100406296): actin, cytoplasmic 1 [K05692]
- 100406907: actin, cytoplasmic 2-like [K05692]
- ACTG1 (100409006): actin, cytoplasmic 2 [K05692]
- 100410882: actin, cytoplasmic 2-like [K05692]
- 100412618: actin, cytoplasmic 1 [K05692]
- 118150586: actin, cytoplasmic 2-like [K05692]
- SRC (100386165): proto-oncogene tyrosine-protein kinase Src isoform X1 [K05704; EC 2.7.10.2]
- PLCB2 (100386921): 1-phosphatidylinositol 4,5-bisphosphate phosphodiesterase beta-2 isoform X1 [K05858; EC 3.1.4.11]
- PLCB3 (100400803): 1-phosphatidylinositol 4,5-bisphosphate phosphodiesterase beta-3 isoform X1 [K05858; EC 3.1.4.11]
- PLCB1 (100409716): 1-phosphatidylinositol 4,5-bisphosphate phosphodiesterase beta-1 isoform X1 [K05858; EC 3.1.4.11]
- PLCB4 (100410075): 1-phosphatidylinositol 4,5-bisphosphate phosphodiesterase beta-4 isoform X3 [K05858; EC 3.1.4.11]
- CAMK4 (100388410): calcium/calmodulin-dependent protein kinase type IV isoform X1 [K05869; EC 2.7.11.17]
- PPP3R1 (100388148): calcineurin subunit B type 1 [K06268]
- PPP3R2 (100392986): calcineurin subunit B type 2 [K06268]
- 100391612: serine/threonine-protein phosphatase PP1-gamma catalytic subunit-like [K06269; EC 3.1.3.16]
- PPP1CB (100394435): serine/threonine-protein phosphatase PP1-beta catalytic subunit isoform X1 [K06269; EC 3.1.3.16]
- PPP1CA (100396453): serine/threonine-protein phosphatase PP1-alpha catalytic subunit [K06269; EC 3.1.3.16]
- PPP1CC (100402258): serine/threonine-protein phosphatase PP1-gamma catalytic subunit [K06269; EC 3.1.3.16]
- 100410496: serine/threonine-protein phosphatase PP1-gamma catalytic subunit-like [K06269; EC 3.1.3.16]
- PPP1R12A (100393191): protein phosphatase 1 regulatory subunit 12A isoform X2 [K06270]
- CDKN1A (100894215): cyclin-dependent kinase inhibitor 1 [K06625]
- PRKAA1 (100385413): 5'-AMP-activated protein kinase catalytic subunit alpha-1 isoform X1 [K07198; EC 2.7.11.31]
- PRKAA2 (100396565): 5'-AMP-activated protein kinase catalytic subunit alpha-2 isoform X1 [K07198; EC 2.7.11.31]
- PRKAB2 (100406673): 5'-AMP-activated protein kinase subunit beta-2 isoform X3 [K07199]
- PRKAB1 (100409760): 5'-AMP-activated protein kinase subunit beta-1 [K07199]
- PRKAG2 (100386781): 5'-AMP-activated protein kinase subunit gamma-2 isoform X6 [K07200]
- PRKAG1 (100390042): 5'-AMP-activated protein kinase subunit gamma-1 isoform X1 [K07200]
- PRKAG3 (100394141): 5'-AMP-activated protein kinase subunit gamma-3 isoform X5 [K07200]
- CAMKK2 (100393687): calcium\/calmodulin-dependent protein kinase kinase 2 isoform X3 [K07359; EC 2.7.11.17]
- KRAS (118144179): GTPase KRas isoform X2 [K07827]
- NRAS (100414782): GTPase NRas isoform X2 [K07828]
- 108591807: GTPase NRas-like [K07828]
- ADCY1 (100394265): adenylate cyclase type 1 [K08041; EC 4.6.1.1]
- ADCY2 (100385658): adenylate cyclase type 2 [K08042; EC 4.6.1.1]
- ADCY3 (100415165): adenylate cyclase type 3 isoform X1 [K08043; EC 4.6.1.1]
- ADCY4 (100415141): adenylate cyclase type 4 isoform X1 [K08044; EC 4.6.1.1]
- ADCY5 (100412782): adenylate cyclase type 5 isoform X1 [K08045; EC 4.6.1.1]
- ADCY6 (100406617): adenylate cyclase type 6 isoform X1 [K08046; EC 4.6.1.1]
- ADCY7 (100404620): adenylate cyclase type 7 isoform X1 [K08047; EC 4.6.1.1]
- ADCY8 (100404484): adenylate cyclase type 8 isoform X1 [K08048; EC 4.6.1.1]
- ADCY9 (100405403): adenylate cyclase type 9 isoform X2 [K08049; EC 4.6.1.1]
- EEF2K (100390187): eukaryotic elongation factor 2 kinase [K08292; EC 2.7.11.20]
- CAMK1 (100399376): calcium/calmodulin-dependent protein kinase type 1 isoform X1 [K08794; EC 2.7.11.17]
- CAMK1G (100400126): calcium/calmodulin-dependent protein kinase type 1G isoform X2 [K08794; EC 2.7.11.17]
- PTGS2 (100407639): prostaglandin G/H synthase 2 [K11987; EC 1.14.99.1]
- GUCY1A2 (100387768): guanylate cyclase soluble subunit alpha-2 isoform X2 [K12318; EC 4.6.1.2]
- GUCY1A1 (100396127): guanylate cyclase soluble subunit alpha-1 isoform X2 [K12318; EC 4.6.1.2]
- 100390920: LOW QUALITY PROTEIN: guanylate cyclase soluble subunit beta-2-like [K12319; EC 4.6.1.2]
- GUCY1B1 (100395297): guanylate cyclase soluble subunit beta-1 isoform X1 [K12319; EC 4.6.1.2]
- NPR1 (100396371): atrial natriuretic peptide receptor 1 isoform X1 [K12323; EC 4.6.1.2]
- NPR2 (100410630): atrial natriuretic peptide receptor 2 isoform X2 [K12324; EC 4.6.1.2]
- PPP1R12B (100404247): protein phosphatase 1 regulatory subunit 12B isoform X6 [K12329]
- NPPA (100391353): natriuretic peptides A [K12334]
- LOC100404236 (100404236): myosin light chain 6 [K12751]
- MYL6B (100410480): myosin light chain 6 [K12751]
- MYL6 (103795260): myosin light chain 6 [K12751]
- LOC103795677 (103795677): myosin light chain 6 [K12751]
- 100402498: myosin regulatory light chain 9 [K12755]
- MYL9 (100409239): myosin regulatory light polypeptide 9 [K12755]
- NOS3 (100405019): nitric oxide synthase, endothelial isoform X1 [K13242; EC 1.14.13.39]
- PLA2G4F (100391709): LOW QUALITY PROTEIN: cytosolic phospholipase A2 zeta [K16342; EC 3.1.1.4]
- PLA2G4D (100400789): cytosolic phospholipase A2 delta [K16342; EC 3.1.1.4]
- PLA2G4E (100401154): cytosolic phospholipase A2 epsilon [K16342; EC 3.1.1.4]
- PLA2G4A (100402439): cytosolic phospholipase A2 isoform X1 [K16342; EC 3.1.1.4]
- PLA2G4B (118142760): cytosolic phospholipase A2 beta isoform X6 [K16342; EC 3.1.1.4]
- NFATC2 (100414856): nuclear factor of activated T-cells, cytoplasmic 2 isoform X1 [K17332]
- NFATC3 (100406801): nuclear factor of activated T-cells, cytoplasmic 3 isoform X1 [K17333]
- NFATC4 (100385008): nuclear factor of activated T-cells, cytoplasmic 4 isoform X1 [K17334]
- ROCK2 (100408337): rho-associated protein kinase 2 isoform X1 [K17388; EC 2.7.11.39]
- PPP1R12C (100407435): protein phosphatase 1 regulatory subunit 12C isoform X1 [K17457]
- RCAN1 (100415568): calcipressin-1 isoform X1 [K17901]
- RGS2 (100392274): regulator of G-protein signaling 2 [K18154]
- PRKCB (100410136): protein kinase C beta type isoform X1 [K19662; EC 2.7.11.13]
- PRKCG (100404028): protein kinase C gamma type isoform X1 [K19663; EC 2.7.11.13]
- PIK3CG (100394268): phosphatidylinositol 4,5-bisphosphate 3-kinase catalytic subunit gamma isoform [K21289; EC 2.7.1.153]
- PIK3R5 (100400385): phosphoinositide 3-kinase regulatory subunit 5 isoform X1 [K21290]
- PIK3R6 (100402223): phosphoinositide 3-kinase regulatory subunit 6 isoform X4 [K21290]
